Organism: Microlunatus phosphovorus NM-1, genome GCF_000270245.1 (Actinomycetota); 7 of 7 orthologous groups of one pathway present.

- SsuD, Pyrimidine monooxygenase RutA (COG2141; EC 1.14.99.46): MLP_RS04365 (WP_013861797.1, 281 aa), MLP_RS08240 (WP_013862594.1, 349 aa), MLP_RS09270 (WP_013862800.1, 257 aa), MLP_RS11940 (WP_013863346.1, 337 aa), MLP_RS19490 (WP_013864888.1, 276 aa), MLP_RS21500 (WP_013865297.1, 390 aa), MLP_RS21580 (WP_013865314.1, 335 aa), MLP_RS21955 (WP_013865391.1, 369 aa), MLP_RS22630 (WP_013865527.1, 484 aa), MLP_RS24870 (WP_013865988.1, 339 aa)
- PncA, Ureidoacrylate amidohydrolase (COG1335; EC 3.5.1.110): MLP_RS06280 (WP_013862185.1, 193 aa), MLP_RS18835 (WP_013864752.1, 191 aa), MLP_RS19155 (WP_013864818.1, 211 aa)
- RidA, Enamine deaminase RidA (COG0251; EC 3.5.99.10): MLP_RS04080 (WP_013861741.1, 164 aa), MLP_RS07520 (WP_013862445.1, 136 aa), MLP_RS13080 (WP_013863580.1, 130 aa), MLP_RS13410 (WP_013863653.1, 572 aa), MLP_RS16160 (WP_013864221.1, 132 aa), MLP_RS18295 (WP_041790242.1, 131 aa), MLP_RS24095 (WP_013865840.1, 167 aa)
- NfnB, Malonic semialdehyde reductase (COG0778; EC 1.1.1.298): MLP_RS21805 (WP_231851367.1, 189 aa)
- YdfG, 3-hydroxy acid dehydrogenase (COG4221; 1.1.1.298;EC 1.1.1.381): MLP_RS04470 (WP_013861820.1, 245 aa), MLP_RS24510 (WP_013865919.1, 268 aa), MLP_RS28925 (WP_013862870.1, 251 aa)
- RutF, NADH-flavin reductase (COG1853; EC 1.5.1.42): MLP_RS02210 (WP_013861367.1, 176 aa), MLP_RS08255 (WP_041791681.1, 178 aa), MLP_RS20925 (WP_013865176.1, 185 aa), MLP_RS21925 (WP_013865385.1, 175 aa)
- UraA, Xanthine/uracil permease (COG2233): MLP_RS10710 (WP_013863101.1, 509 aa)

Pathway or system: Pyrimidine degradation.
